A KEGG organism pathway
Organism: Paramisgurnus dabryanus (large-scale loach) (Eukaryotes > Animals > Fishes > Cypriniformes)
Genes are placed on KEGG's reference pathway by orthology. The organism may not use every step.

[Interactions and regulation (reference wiring, genes placed by orthology)]
  Key: -> activation, -| inhibition, => induced expression, =| repressed expression, --- binding, -+- dissociation, ..> indirect effect, -/- lost interaction, ... state change.
  rspo1/rspo2/rspo3 is linked to lgr4/lgr6 (relation type not given)
  rspo1/rspo2/rspo3 -| rnf43; znrf3
  znrf3 -| fzd2 group (fzd2, fzd3b, fzd3a, fzd4, fzd5, fzd8b, fzd8a, fzd6, fzd7a, fzd7b, fzd1, fzd10, fzd9b, fzd9a)
  fzd2 group ..> dvl1b group (dvl1b, dvl3a, dvl2, dvl3b, dvl1a)
  dvl1b group -| gsk3ba/gsk3bb
  dvl1b group --- csnk2a2a group (csnk2a2a, csnk2a2b, csnk2a1, csnk2b, 135774356 [CSNK2A])
  gsk3ba/gsk3bb --- gbp
  gsk3ba/gsk3bb -| ctnnb1/135779106 [CTNNB1] (phosphorylation)
  gbp --- dvl1b group
  ctnnb1/135779106 [CTNNB1] -> tcf7/tcf7l2/lef1
  tcf7/tcf7l2/lef1 => mycb/myca; june/jun; fosl1a; ccnd1 group (ccnd1, ccnd2b, ccnd2a, ccnd3); ppardb/pparda
  rnf43 -| fzd2 group
  porcnl/porcn -> wnt2bb group (wnt2bb, wnt2ba, wnt2, wnt4, wnt4b, wnt5b, wnt6a, wnt6b, wnt7aa, wnt7ba, wnt7bb, wnt8-2, wnt9b, wnt9a, wnt10a, wnt10b, wnt11, wnt11f2, wnt16, wnt1)
  wnt2bb group -> fzd2 group; lrp6/lrp5
  lrp6/lrp5 --- fzd2 group
  dand5 -| wnt2bb group
  notum2/notum1b/notum1a -| wnt2bb group
  serpinf1 -| lrp6/lrp5
  sfrp1a group (sfrp1a, sfrp1b, sfrp2, sfrp2l, frzb) -| wnt2bb group; fzd2 group
  prkacba group (prkacba, prkacbb, prkacaa, prkacab) --- psen1
  prkacba group -| gsk3ba/gsk3bb
  prkacba group phosphorylates ctnnb1/135779106 [CTNNB1]
  psen1 -> ctnnb1/135779106 [CTNNB1]
  csnk1a1 --- axin1/axin2; ctnnb1/135779106 [CTNNB1]
  axin1/axin2 --- csnk1e; dvl1b group; gsk3ba/gsk3bb; apc2/apc; ctnnb1/135779106 [CTNNB1]
  apc2/apc --- ctnnb1/135779106 [CTNNB1]; dvl1b group
  lzts2b/lzts2a -| ctnnb1/135779106 [CTNNB1]
  map3k7 phosphorylates nlk1/nlk2
  nlk1/nlk2 -| tcf7/tcf7l2/lef1 (phosphorylation)
  chd8 -| ctnnb1/135779106 [CTNNB1]
  ruvbl1 --- tcf7/tcf7l2/lef1; ctnnb1/135779106 [CTNNB1]
  smad10b group (smad10b, smad4b, smad4a, smad10a) -> tcf7/tcf7l2/lef1
  ep300a group (ep300a, crebbpb, crebbpa, ep300b) --- tcf7/tcf7l2/lef1
  wif1 -| wnt2bb group
  dkk1b group (dkk1b, dkk2, dkk1a, 135729691 [DKK1_2_4]) -| lrp6/lrp5
  sost -| lrp6/lrp5
  bambia/bambib -> lrp6/lrp5; fzd2 group (binding/association)
  bambia/bambib -> dvl1b group
  apcdd1l/135740533 [APCDD1]/135767216 [APCDD1] -| wnt2bb group; lrp6/lrp5
  nkd1/nkd2b -> dvl1b group
  nkd1/nkd2b -| dvl1b group
  dvl1b group ..> rac1a group (rac1a, rac1b, rac2, rac3b, rac3a, 135739479 [RAC1])
  dvl1b group --- vangl1/vangl2; prickle2b group (prickle2b, prickle3, prickle1a, prickle1b)
  prickle2b group --- vangl1/vangl2
  rac1a group -> mapk10 group (mapk10, mapk8b, mapk9, mapk8a)
  senp2 -| dvl1b group
  tp53/135778580 [TP53] ..> siah1
  siah1 --- cacybp; ctnnb1/135779106 [CTNNB1]
  cacybp --- skp1
  skp1 --- tbl1xr1a/tbl1x/tbl1xr1b
  tbl1xr1a/tbl1x/tbl1xr1b --- apc2/apc
  tbl1xr1a/tbl1x/tbl1xr1b ubiquitinates ctnnb1/135779106 [CTNNB1]
  apc2/apc --- skp1
  fbxw11a/fbxw11b ubiquitinates ctnnb1/135779106 [CTNNB1]
  fbxw11a/fbxw11b --- skp1
  skp1 --- cul1b/cul1a
  cul1b/cul1a --- rbx1
  ctnnbip1 -| ctnnb1/135779106 [CTNNB1]
  mcc -| ccar2
  ccar2 -| sirt1
  sirt1 -| ctnnb1/135779106 [CTNNB1]
  sox17 -| tcf7/tcf7l2/lef1
  ctbp2a group (ctbp2a, ctbp1, ctbp1l, 135757632 [CTBP]) -| tcf7/tcf7l2/lef1
  tle2a group (tle2a, tle2b, tle3b, tle3a) -| tcf7/tcf7l2/lef1
  ctnnd2a/ctnnd2b -| tcf7/tcf7l2/lef1
  rhocb group (rhocb, rhoab, rhoaa, rhoca, 135721007 [RHOA], 135772923 [RHOA], 135775904 [RHOA]) ..> mapk10 group
  rhocb group -+- daam1a/daam1b
  rhocb group -> rock2b/rock2a
  daam1a/daam1b --- dvl1b group
  wnt11/wnt11f2 -> fzd2 group
  fzd2 group --- gpc4; ror1/ror2; ryk
  invs --- dvl1b group
  wnt5b -> fzd2 group
  fzd2 group ..> plcb1 group (plcb1, plcb4a, plcb2, plcb1l, plcb3, 135761089 [PLCB])
  plcb1 group is linked to camk2b1 group (camk2b1, camk2d2, camk2d1, camk2g1, camk2b2, camk2a, camk2g2), ppp3cca group (ppp3cca, ppp3cb, ppp3ca, ppp3ccb, ppp3r1a, ppp3r1b, 135778587 [PPP3C]) and prkcab group (prkcab, prkcba, prkcbb, prkcg) via Calcium cation
  ppp3cca group dephosphorylates nfatc1 group (nfatc1, nfatc2b, nfatc2a, nfatc3a, nfatc3b, nfatc4)

[Genes]
  porcnl (135729330): O-palmitoleoyl transferase [K00181; EC 2.3.1.250]
  porcn (135730013): O-palmitoleoyl transferase [K00181; EC 2.3.1.250]
  wnt2bb (135729461): wingless-type MMTV integration site family, member 2 [K00182]
  wnt2ba (135770057): wingless-type MMTV integration site family, member 2 [K00182]
  wnt2 (135773564): wingless-type MMTV integration site family, member 2 [K00182]
  wnt4 (135740693): wingless-type MMTV integration site family, member 4 [K00408]
  wnt4b (135788864): wingless-type MMTV integration site family, member 4 [K00408]
  wnt5b (135746999): wingless-type MMTV integration site family, member 5 [K00444]
  wnt6a (135718037): wingless-type MMTV integration site family, member 6 [K00445]
  wnt6b (135782487): wingless-type MMTV integration site family, member 6 [K00445]
  wnt7aa (135718862): wingless-type MMTV integration site family, member 7 [K00572]
  wnt7ba (135749986): wingless-type MMTV integration site family, member 7 [K00572]
  wnt7bb (135768179): wingless-type MMTV integration site family, member 7 [K00572]
  wnt8-2 (135757558): protein Wnt-8a ORF2 [K00714]
  wnt9b (135737571): wingless-type MMTV integration site family, member 9 [K01064]
  wnt9a (135749176): wingless-type MMTV integration site family, member 9 [K01064]
  wnt10a (135731082): wingless-type MMTV integration site family, member 10 [K01357]
  wnt10b (135775446): wingless-type MMTV integration site family, member 10 [K01357]
  wnt11 (135741023): wingless-type MMTV integration site family, member 11 [K01384]
  wnt11f2 (135783058): wingless-type MMTV integration site family, member 11 [K01384]
  wnt16 (135775055): wingless-type MMTV integration site family, member 16 [K01558]
  dand5 (135786135): cerberus 1 [K01645]
  wif1 (135774985): WNT inhibitory factor 1 [K01691]
  apc2 (135719223): (RefSeq) adenomatous polyposis coli protein 2 [K02085]
  apc (135745806): (RefSeq) adenomatous polyposis coli protein isoform X1 [K02085]
  ctnnb1 (135751867): catenin beta 1 [K02105]
  135779106: catenin beta 1 [K02105]
  axin1 (135740506): (RefSeq) axin-1 isoform X1 [K02157]
  dkk1b (135720647): dickkopf 1/2/4 [K02165]
  135729691: dickkopf 1/2/4 [K02165]
  dkk2 (135785799): dickkopf 1/2/4 [K02165]
  dkk1a (135787522): dickkopf 1/2/4 [K02165]
  sfrp1a (135732338): secreted frizzled-related protein 1 [K02166]
  sfrp1b (135779697): secreted frizzled-related protein 1 [K02166]
  sfrp2 (135736024): secreted frizzled-related protein 2 [K02176]
  sfrp2l (135770638): secreted frizzled-related protein 2 [K02176]
  fzd2 (135768631): frizzled 2 [K02235]
  fzd3b (135735592): frizzled 3 [K02329]
  fzd3a (135738150): frizzled 3 [K02329]
  dvl1b (135718935): segment polarity protein dishevelled [K02353]
  dvl3a (135749856): segment polarity protein dishevelled [K02353]
  dvl2 (135750788): segment polarity protein dishevelled [K02353]
  dvl3b (135773339): segment polarity protein dishevelled [K02353]
  dvl1a (135775393): segment polarity protein dishevelled [K02353]
  fzd4 (135770688): frizzled 4 [K02354]
  fzd5 (135733250): frizzled 5/8 [K02375]
  fzd8b (135744250): frizzled 5/8 [K02375]
  fzd8a (135785337): frizzled 5/8 [K02375]
  fzd6 (135752181): frizzled 6 [K02376]
  fzd7a (135731112): frizzled 1/7 [K02432]
  fzd7b (135741565): frizzled 1/7 [K02432]
  fzd1 (135789268): frizzled 1/7 [K02432]
  tcf7 (135776734): transcription factor 7 [K02620]
  prkcab (135732058): classical protein kinase C alpha type [K02677; EC 2.7.11.13]
  fzd10 (135729583): frizzled 9/10 [K02842]
  fzd9b (135746407): frizzled 9/10 [K02842]
  fzd9a (135774426): frizzled 9/10 [K02842]
  lrp6 (135734526): low density lipoprotein receptor-related protein 5/6 [K03068]
  lrp5 (135781207): low density lipoprotein receptor-related protein 5/6 [K03068]
  gsk3ba (135782598): glycogen synthase kinase 3 beta [K03083; EC 2.7.11.26]
  gsk3bb (135785820): glycogen synthase kinase 3 beta [K03083; EC 2.7.11.26]
  skp1 (135776733): S-phase kinase-associated protein 1 [K03094]
  gbp (135789020): frequently rearranged in advanced T-cell lymphomas 2 [K03096]
  csnk2a2a (135743831): casein kinase II subunit alpha [K03097; EC 2.7.11.1]
  csnk2a2b (135758910): casein kinase II subunit alpha [K03097; EC 2.7.11.1]
  135774356: casein kinase II subunit alpha [K03097; EC 2.7.11.1]
  csnk2a1 (135788842): casein kinase II subunit alpha [K03097; EC 2.7.11.1]
  csnk2b (135783706): casein kinase II subunit beta [K03115]
  wnt1 (135775444): wingless-type MMTV integration site family, member 1 [K03209]
  nkd1 (135778892): naked cuticle [K03213]
  nkd2b (135789264): naked cuticle [K03213]
  senp2 (135717902): sentrin-specific protease 2 (axin associating molecule) [K03345; EC 3.4.22.68]
  cul1b (135740066): cullin 1 [K03347]
  cul1a (135767092): cullin 1 [K03347]
  fbxw11a (135761337): F-box and WD-40 domain protein 1/11 [K03362]
  fbxw11b (135779715): F-box and WD-40 domain protein 1/11 [K03362]
  rbx1 (135733791): E3 ubiquitin-protein ligase RBX1 [K03868; EC 2.3.2.32]
  lgr4 (135749299): leucine-rich repeat-containing G protein-coupled receptor 4 [K04309]
  prkacba (135719278): protein kinase A [K04345; EC 2.7.11.11]
  prkacbb (135744017): protein kinase A [K04345; EC 2.7.11.11]
  prkacaa (135744967): protein kinase A [K04345; EC 2.7.11.11]
  prkacab (135752217): protein kinase A [K04345; EC 2.7.11.11]
  ppp3cca (135732334): (RefSeq) protein phosphatase 3, catalytic subunit, gamma isozyme, a isoform X1 [K04348; EC 3.1.3.16]
  ppp3cb (135762265): (RefSeq) serine/threonine-protein phosphatase 2B catalytic subunit beta isoform isoform X1 [K04348; EC 3.1.3.16]
  ppp3ca (135776438): (RefSeq) serine/threonine-protein phosphatase 2B catalytic subunit alpha isoform isoform X1 [K04348; EC 3.1.3.16]
  135778587: protein phosphatase 3 catalytic subunit alpha isoform X1 [K04348; EC 3.1.3.16]
  ppp3ccb (135779696): (RefSeq) protein phosphatase 3, catalytic subunit, gamma isozyme, b isoform X1 [K04348; EC 3.1.3.16]
  mycb (135766982): Myc proto-oncogene protein [K04377]
  myca (135785449): Myc proto-oncogene protein [K04377]
  axin2 (135732054): axin 2 [K04385]
  rac1a (135734732): (RefSeq) ras-related C3 botulinum toxin substrate 1 [K04392]
  135739479: ras-related C3 botulinum toxin substrate 1-like [K04392]
  rac1b (135745342): (RefSeq) ras-related C3 botulinum toxin substrate 1b [K04392]
  map3k7 (135738908): mitogen-activated protein kinase kinase kinase 7 [K04427; EC 2.7.11.25]
  mapk10 (135721604): mitogen-activated protein kinase 8/9/10 (c-Jun N-terminal kinase) [K04440; EC 2.7.11.24]
  mapk8b (135734616): mitogen-activated protein kinase 8/9/10 (c-Jun N-terminal kinase) [K04440; EC 2.7.11.24]
  mapk9 (135776672): mitogen-activated protein kinase 8/9/10 (c-Jun N-terminal kinase) [K04440; EC 2.7.11.24]
  mapk8a (135786924): mitogen-activated protein kinase 8/9/10 (c-Jun N-terminal kinase) [K04440; EC 2.7.11.24]
  nfatc1 (135778444): nuclear factor of activated T-cells, cytoplasmic 1 [K04446]
  june (135732854): transcription factor AP-1 [K04448]
  jun (135739095): transcription factor AP-1 [K04448]
  tp53 (135732429): tumor protein p53 [K04451]
  135778580: tumor protein p53 [K04451]
  nlk1 (135733904): nemo like kinase [K04468; EC 2.7.11.24]
  nlk2 (135770954): nemo like kinase [K04468; EC 2.7.11.24]
  tcf7l2 (135744617): transcription factor 7-like 2 [K04491]
  lef1 (135785806): lymphoid enhancer-binding factor 1 [K04492]
  ctnnbip1 (135775400): beta-catenin-interacting protein 1 (inhibitor of beta-catenin and Tcf-4) [K04493]
  chd8 (135767345): chromodomain helicase DNA binding protein 8 [K04494; EC 5.6.2.-]
  sox17 (135743895): transcription factor SOX17 (SOX group F) [K04495]
  ctbp2a (135735557): C-terminal binding protein [K04496; EC 1.1.1.428]
  ctbp1 (135748307): C-terminal binding protein [K04496; EC 1.1.1.428]
  ctbp1l (135748434): C-terminal binding protein [K04496; EC 1.1.1.428]
  135757632: C-terminal binding protein [K04496; EC 1.1.1.428]
  tle2a (135729243): groucho [K04497]
  tle2b (135729273): groucho [K04497]
  tle3b (135749198): groucho [K04497]
  tle3a (135769593): groucho [K04497]
  ep300a (135720361): E1A/CREB-binding protein [K04498; EC 2.3.1.48]
  crebbpb (135734211): E1A/CREB-binding protein [K04498; EC 2.3.1.48]
  crebbpa (135741015): E1A/CREB-binding protein [K04498; EC 2.3.1.48]
  ep300b (135768595): E1A/CREB-binding protein [K04498; EC 2.3.1.48]
  ruvbl1 (135770181): RuvB-like protein 1 [K04499; EC 5.6.2.4]
  smad10b (135727579): mothers against decapentaplegic homolog 4 [K04501]
  smad4b (135732748): mothers against decapentaplegic homolog 4 [K04501]
  smad4a (135745865): mothers against decapentaplegic homolog 4 [K04501]
  smad10a (135782958): mothers against decapentaplegic homolog 4 [K04501]
  fosl1a (135755189): fos-like antigen 1 [K04502]
  ccnd1 (135743755): G1/S-specific cyclin-D1 [K04503]
  ppardb (135729363): peroxisome proliferator-activated receptor delta [K04504]
  pparda (135748131): peroxisome proliferator-activated receptor delta [K04504]
  psen1 (135749017): presenilin 1 [K04505; EC 3.4.23.-]
  siah1 (135769562): E3 ubiquitin-protein ligase SIAH1 [K04506; EC 2.3.2.27]
  cacybp (135767037): calcyclin binding protein [K04507]
  tbl1xr1a (135719044): transducin (beta)-like 1 [K04508]
  tbl1x (135733645): transducin (beta)-like 1 [K04508]
  tbl1xr1b (135750478): transducin (beta)-like 1 [K04508]
  vangl1 (135733360): vang-like [K04510]
  vangl2 (135783643): vang-like [K04510]
  prickle2b (135719004): prickle [K04511]
  prickle3 (135729834): prickle [K04511]
  prickle1a (135768155): prickle [K04511]
  prickle1b (135774964): prickle [K04511]
  daam1a (135727059): (RefSeq) disheveled-associated activator of morphogenesis 1 isoform X1 [K04512]
  daam1b (135738953): (RefSeq) disheveled-associated activator of morphogenesis 1b isoform X1 [K04512]
  135721007: rho-related GTP-binding protein RhoA-B-like [K04513]
  rhocb (135729458): (RefSeq) rho-related GTP-binding protein RhoA-D [K04513]
  rhoab (135729459): (RefSeq) rho-related GTP-binding protein RhoA-B [K04513]
  rhoaa (135730471): (RefSeq) rho-related GTP-binding protein RhoA-A [K04513]
  rhoca (135770053): (RefSeq) ras homolog family member Ca [K04513]
  135772923: rho-related GTP-binding protein RhoA-C [K04513]
  135775904: transforming protein RhoA-like [K04513]
  camk2b1 (135732531): calcium/calmodulin-dependent protein kinase (CaM kinase) II [K04515; EC 2.7.11.17]
  camk2d2 (135735839): calcium/calmodulin-dependent protein kinase (CaM kinase) II [K04515; EC 2.7.11.17]
  camk2d1 (135743874): calcium/calmodulin-dependent protein kinase (CaM kinase) II [K04515; EC 2.7.11.17]
  camk2g1 (135744378): calcium/calmodulin-dependent protein kinase (CaM kinase) II [K04515; EC 2.7.11.17]
  camk2b2 (135744674): calcium/calmodulin-dependent protein kinase (CaM kinase) II [K04515; EC 2.7.11.17]
  camk2a (135776781): calcium/calmodulin-dependent protein kinase (CaM kinase) II [K04515; EC 2.7.11.17]
  camk2g2 (135787131): calcium/calmodulin-dependent protein kinase (CaM kinase) II [K04515; EC 2.7.11.17]
  celsr1a (135750421): cadherin EGF LAG seven-pass G-type receptor 1 [K04600]
  celsr1b (135781417): cadherin EGF LAG seven-pass G-type receptor 1 [K04600]
  celsr2 (135721028): cadherin EGF LAG seven-pass G-type receptor 2 [K04601]
  celsr3 (135729430): cadherin EGF LAG seven-pass G-type receptor 3 [K04602]
  ror1 (135746277): receptor tyrosine kinase-like orphan receptor 1 [K05122; EC 2.7.10.1]
  ror2 (135718293): receptor tyrosine kinase-like orphan receptor 2 [K05123; EC 2.7.10.1]
  ryk (135718717): RYK receptor-like tyrosine kinase [K05128; EC 2.7.10.1]
  plcb1 (135736290): phosphatidylinositol phospholipase C, beta [K05858; EC 3.1.4.11]
  plcb4a (135736301): phosphatidylinositol phospholipase C, beta [K05858; EC 3.1.4.11]
  plcb2 (135736367): phosphatidylinositol phospholipase C, beta [K05858; EC 3.1.4.11]
  plcb1l (135741364): phosphatidylinositol phospholipase C, beta [K05858; EC 3.1.4.11]
  135761089: phosphatidylinositol phospholipase C, beta [K05858; EC 3.1.4.11]
  plcb3 (135778603): phosphatidylinositol phospholipase C, beta [K05858; EC 3.1.4.11]
  ppp3r1a (135731763): (RefSeq) calcineurin subunit B type 1 [K06268]
  ppp3r1b (135785768): (RefSeq) calcineurin subunit B type 1b [K06268]
  rac2 (135769329): Ras-related C3 botulinum toxin substrate 2 [K07860]
  rac3b (135739351): Ras-related C3 botulinum toxin substrate 3 [K07861]
  rac3a (135758644): Ras-related C3 botulinum toxin substrate 3 [K07861]
  gpc4 (135755668): glypican 4 [K08110]
  lgr6 (135775851): leucine-rich repeat-containing G protein-coupled receptor 6 [K08399]
  csnk1a1 (135758164): casein kinase 1, alpha [K08957; EC 2.7.11.1]
  csnk1e (135720384): casein kinase 1, epsilon [K08960; EC 2.7.11.1]
  ccnd2b (135745873): G1/S-specific cyclin-D2 [K10151]
  ccnd2a (135764940): G1/S-specific cyclin-D2 [K10151]
  ccnd3 (135721294): G1/S-specific cyclin-D3 [K10152]
  bambia (135720304): BMP and activin membrane-bound inhibitor [K10162]
  bambib (135751251): BMP and activin membrane-bound inhibitor [K10162]
  sirt1 (135786722): NAD-dependent protein deacetylase sirtuin 1 [K11411; EC 2.3.1.286]
  rnf43 (135732793): E3 ubiquitin-protein ligase RNF43 [K15694; EC 2.3.2.27]
  znrf3 (135732621): E3 ubiquitin-protein ligase ZNRF3 [K16273; EC 2.3.2.27]
  sost (135758681): sclerostin [K16834]
  nfatc2b (135769942): nuclear factor of activated T-cells, cytoplasmic 2 [K17332]
  nfatc2a (135775196): nuclear factor of activated T-cells, cytoplasmic 2 [K17332]
  nfatc3a (135749339): nuclear factor of activated T-cells, cytoplasmic 3 [K17333]
  nfatc3b (135780911): nuclear factor of activated T-cells, cytoplasmic 3 [K17333]
  nfatc4 (135767361): nuclear factor of activated T-cells, cytoplasmic 4 [K17334]
  rock2b (135749628): Rho-associated protein kinase 2 [K17388; EC 2.7.11.39]
  rock2a (135786877): Rho-associated protein kinase 2 [K17388; EC 2.7.11.39]
  rspo1 (135717672): R-spondin 1 [K19471]
  serpinf1 (135776631): pigment epithelium-derived factor [K19614]
  invs (135743227): inversin [K19626]
  prkcba (135735744): classical protein kinase C beta type [K19662; EC 2.7.11.13]
  prkcbb (135763909): classical protein kinase C beta type [K19662; EC 2.7.11.13]
  prkcg (135727854): classical protein kinase C gamma type [K19663; EC 2.7.11.13]
  notum2 (135718048): O-palmitoleoyl-L-serine hydrolase [K19882; EC 3.1.1.98]
  notum1b (135740723): O-palmitoleoyl-L-serine hydrolase [K19882; EC 3.1.1.98]
  notum1a (135745355): O-palmitoleoyl-L-serine hydrolase [K19882; EC 3.1.1.98]
  ankrd6a (135737660): ankyrin repeat domain-containing protein 6 [K21435]
  ankrd6b (135749992): ankyrin repeat domain-containing protein 6 [K21435]
  ccn4b (135727523): CCN family member 4 [K22471]
  ccn4a (135782225): CCN family member 4 [K22471]
  rspo2 (135788989): R-spondin 2 [K23097]
  rspo3 (135789009): R-spondin 3 [K23098]
  cby1 (135720374): protein chibby 1 [K23402]
  ctnnd2a (135740154): catenin delta-2 [K23491]
  ctnnd2b (135766943): catenin delta-2 [K23491]
  smad3a (135749139): mothers against decapentaplegic homolog 3 [K23605]
  smad3b (135769585): mothers against decapentaplegic homolog 3 [K23605]
  frzb (135733529): secreted frizzled-related protein 3 [K25481]
  ccdc88c (135778112): protein Daple [K25811]
  135740533: protein APCDD1 [K25812]
  135767216: protein APCDD1 [K25812]
  apcdd1l (135770033): protein APCDD1 [K25812]
  ccar2 (135745617): (RefSeq) cell cycle and apoptosis regulator protein 2 isoform X1 [K25816]
  lzts2b (135757616): leucine zipper putative tumor suppressor 2 [K26471]
  lzts2a (135787280): leucine zipper putative tumor suppressor 2 [K26471]
  mcc (135732774): colorectal mutant cancer protein [K26734]

Name of this pathway: Wnt signaling pathway - Paramisgurnus dabryanus (large-scale loach)
KEGG pathway pdab04310
Class: Environmental Information Processing > Signal transduction
